A KEGG organism pathway
Organism: Clostridium tagluense (Prokaryotes > Bacteria > Clostridia > Clostridium)
Projected from a reference pathway through KEGG orthologs, so not all of it need apply to this organism.

Reactions:
  L-Aspartate => L-Asparagine. ATP + L-Aspartate + Ammonia <=> AMP + Diphosphate + L-Asparagine (R00483, EC 6.3.1.1). Catalysed by aspartate--ammonia ligase: asnA (LL095_23295).
  L-Asparagine => L-Aspartate. L-Asparagine + H2O <=> L-Aspartate + Ammonia (R00485, EC 3.5.1.1). Catalysed by L-asparaginase: LL095_14530.
  Glycine <=> L-Serine. 5,10-Methylenetetrahydrofolate + Glycine + H2O <=> Tetrahydrofolate + L-Serine (R00945, EC 2.1.2.1). Catalysed by glycine hydroxymethyltransferase: LL095_13710.

The pathway described above: Cyanoamino acid metabolism - Clostridium tagluense
KEGG pathway ctag00460
Class: Metabolism > Metabolism of other amino acids
